Psychrobacter_glaciei_S31_bc26_testmultiplegenomes (TheMEMOLab/SalmonMicrobialGenomeAtlas_SMGA): beta-Alanine metabolism
Organism: Psychrobacter glaciei
4 reactions and 8 genes.
The model file names no subsystems; reactions are grouped by the subsystem or pathway that their identifiers have in BiGG, VMH, KEGG or MetaCyc, so a group may be only a fragment of its pathway.

reaction | equation | compartment | EC | gene rule | PMID
L aspartate 1 carboxy lyase beta alanine forming | H+ + L-Aspartate → CO2 + Beta-Alanine | cytosol | 4.1.1.11, 4.1.1.15 | Psychrobacter_glaciei_S31_bc26__testmultiplegenomes.RAST.CDS.2499 | -
3 aminopropanal NAD plus oxidoreductase | 2 H+ + Nicotinamide adenine dinucleotide - reduced + Beta-Alanine ⇌ H2O + Nicotinamide adenine dinucleotide + Beta-Aminopropion aldehyde | cytosol | 1.2.1.-, 1.2.1.19, 1.2.1.3 | Psychrobacter_glaciei_S31_bc26__testmultiplegenomes.RAST.CDS.1092 or Psychrobacter_glaciei_S31_bc26__testmultiplegenomes.RAST.CDS.1458 or Psychrobacter_glaciei_S31_bc26__testmultiplegenomes.RAST.CDS.584 or Psychrobacter_glaciei_S31_bc26__testmultiplegenomes.RAST.CDS.1596 or Psychrobacter_glaciei_S31_bc26__testmultiplegenomes.RAST.CDS.1630 | -
Pantoate beta alanine ligase AMP forming | ATP + Beta-Alanine + pant_R → 2 H+ + Diphosphate + AMP + pnto_R | cytosol | 6.3.2.1 | Psychrobacter_glaciei_S31_bc26__testmultiplegenomes.RAST.CDS.2565 | -
3 Oxopropanoate NAD plus oxidoreductase decarboxylating CoA acetylating | Nicotinamide adenine dinucleotide + Coenzyme A + Malonate semialdehyde ⇌ CO2 + Nicotinamide adenine dinucleotide - reduced + Acetyl-CoA | cytosol | 1.2.1.18, 1.2.1.27 | Psychrobacter_glaciei_S31_bc26__testmultiplegenomes.RAST.CDS.1581 | -

Genes: Psychrobacter_glaciei_S31_bc26__testmultiplegenomes.RAST.CDS.2499, Psychrobacter_glaciei_S31_bc26__testmultiplegenomes.RAST.CDS.1581, Psychrobacter_glaciei_S31_bc26__testmultiplegenomes.RAST.CDS.1092, Psychrobacter_glaciei_S31_bc26__testmultiplegenomes.RAST.CDS.1458, Psychrobacter_glaciei_S31_bc26__testmultiplegenomes.RAST.CDS.584, Psychrobacter_glaciei_S31_bc26__testmultiplegenomes.RAST.CDS.1596, Psychrobacter_glaciei_S31_bc26__testmultiplegenomes.RAST.CDS.1630, Psychrobacter_glaciei_S31_bc26__testmultiplegenomes.RAST.CDS.2565